1795827.3 (emmamglass/ProbioticsAndWomensHealth): Chloroalkane and chloroalkene degradation
Organism: Eikenella longinqua
4 reactions and 6 genes.
The model file names no subsystems; reactions are grouped by the subsystem or pathway that their identifiers have in BiGG, VMH, KEGG or MetaCyc, so a group may be only a fragment of its pathway.
The model names genes by KEGG entries, such as std:SPPN_10495. These are probably homologs, not this organism's own genes.

1. cis-3-Chloro-2-propene-1-ol:NAD+ oxidoreductase, EC 1.1.1.1
   cis-3-Chloro-2-propene-1-ol + NAD ⇌ cis-3-Chloroallyl aldehyde + NADH + H+  (cytosol)
   Genes: std:SPPN_10495 or eex:EZJ17_08320 or gfl:GRFL_0151 or tmo:TMO_b0416

2. rxn06890, EC 1.2.1.3
   H2O + cis-3-Chloroallyl aldehyde → cis-3-Chloroacrylic acid + 3 H+  (cytosol)
   Genes: ecor:SAMEA4412678_1070

3. Reduced Ferredoxin:Acetylene Oxidoreductase (Atp-Hydrolysing), EC 1.18.6.1
   Ethyne + H2O + ATP + H+ + Reducedferredoxin ⇌ Ethylene + ADP + Phosphate + Oxidizedferredoxin  (cytosol)
   Genes: mmq:MmarC5_1528

4. Chloroacetaldehyde:NAD+ oxidoreductase, EC 1.2.1.-, 1.2.1.3
   2-Chloroethanal + H2O + NAD ⇌ Chloroacetic acid + NADH + 2 H+  (cytosol)
   Genes: ecor:SAMEA4412678_1070